LPS lipid A biosynthesis in Trabulsiella guamensis ATCC 49490

Class: Bacterial outer membrane biogenesis. Proteins placed by automatic annotation (unreviewed entries).

Member: UDP-N-acetylglucosamine diphosphorylase (EC 2.7.7.23); glucosamine-1-phosphate N-acetyltransferase (EC 2.3.1.157). Genes: glmU (GTGU_04017, A0A084ZR07)
  N-acetyl-alpha-D-glucosamine 1-phosphate + UTP + H(+) = UDP-N-acetyl-alpha-D-glucosamine + diphosphate [RHEA:13509]
  alpha-D-glucosamine 1-phosphate + acetyl-CoA = N-acetyl-alpha-D-glucosamine 1-phosphate + CoA + H(+) [RHEA:13725]
